Pathway: Ribosome - Paraburkholderia terricola
KEGG pathway pts03010
Organism: Paraburkholderia terricola (Prokaryotes > Bacteria > Betaproteobacteria > Paraburkholderia)
Derived from the reference map by orthology, which does not show that the pathway is active here.
Only part of this genome's gene assignments is listed here.
Class: Genetic Information Processing > Translation

Genes
  rrf (CUJ90_05435): 5S ribosomal RNA [K01985]
  CUJ90_16800: 50S ribosomal protein L10 [K02864]
  rplK (CUJ90_16810): large subunit ribosomal protein L11 [K02867]
  CUJ90_16715: 50S ribosomal protein L16 [K02878]
  rplU (CUJ90_15780): large subunit ribosomal protein L21 [K02888]
  CUJ90_01745: 50S ribosomal protein L25 [K02897]
  CUJ90_16660: 50S ribosomal protein L30 [K02907]
  rpmE2 (CUJ90_07710): large subunit ribosomal protein L31 [K02909]
  rpmG (CUJ90_14345): large subunit ribosomal protein L33 [K02913]
  rpmH (CUJ90_18410): large subunit ribosomal protein L34 [K02914]
  rpsR (CUJ90_07545): small subunit ribosomal protein S18 [K02963]
  rpsB (CUJ90_10515): small subunit ribosomal protein S2 [K02967]
